Organism: Jannaschia faecimaris. Proteins placed by automatic annotation (unreviewed entries).

Sub-pathway: D-ribose 5-phosphate from beta-D-ribopyranose
Step 2 of 2: ribokinase (EC 2.7.1.15). Genes: rbsK (SAMN05444004_10736, A0A1H3QWI0), rbsK (SAMN05444004_1237, A0A1H3U3Z4)
  D-ribose + ATP = D-ribose 5-phosphate + ADP + H(+) [RHEA:13697]

Pathway: D-ribose degradation (carbohydrate metabolism) in Jannaschia faecimaris.
